Pathway: Oxidative phosphorylation - Flavobacterium album
KEGG pathway falb00190
Organism: Flavobacterium album (Prokaryotes > Bacteria > Bacteroidota > Flavobacterium)
The steps and any description are KEGG's general ones. This genome's genes are matched to them by orthology.
Class: Metabolism > Energy metabolism

Reactions
* Succinate + Quinone => Fumarate + Hydroquinone. Quinone + Succinate <=> Hydroquinone + Fumarate (R02164, EC 1.3.5.1). Catalysed by succinate dehydrogenase flavoprotein subunit: HYN59_03990; succinate dehydrogenase iron-sulfur subunit: HYN59_03995; succinate dehydrogenase cytochrome b subunit: HYN59_03985.
* Ubiquinone + NADH + H+ => Ubiquinol + NAD+. Ubiquinone + NADH + H+ + 4 H+ <=> Ubiquinol + NAD+ + 4 H+ (R11945, EC 7.1.1.2). Catalysed by NADH-quinone oxidoreductase subunit A: HYN59_02975; NADH-quinone oxidoreductase subunit B: HYN59_02980; NADH-quinone oxidoreductase subunit C: HYN59_02985; NADH-quinone oxidoreductase subunit D: HYN59_02990; NADH-quinone oxidoreductase subunit E: HYN59_02995; NADH-quinone oxidoreductase subunit F: HYN59_03000; NADH-quinone oxidoreductase subunit G: HYN59_03005; NADH-quinone oxidoreductase subunit H: HYN59_03010; NADH-quinone oxidoreductase subunit I: HYN59_03015; NADH-quinone oxidoreductase subunit J: HYN59_03020; NADH-quinone oxidoreductase subunit K: HYN59_03025; NADH-quinone oxidoreductase subunit L: HYN59_03030; NADH-quinone oxidoreductase subunit M: HYN59_03035; NADH-quinone oxidoreductase subunit N: HYN59_03040.

Other genes on the map
* HYN59_13490: FAD-dependent oxidoreductase [K03885; EC 1.6.5.9]
* cyoE (HYN59_02055): protoheme IX farnesyltransferase [K02257; EC 2.5.1.141]
* HYN59_02040: cytochrome C oxidase subunit IV [K02277; EC 7.1.1.9]
* HYN59_02045: cytochrome oxidase subunit III [K02276; EC 7.1.1.9]
* HYN59_02050: cytochrome oxidase subunit III [K02276; EC 7.1.1.9]
* HYN59_02120: cytochrome c oxidase subunit I [K02274; EC 7.1.1.9]
* HYN59_02125: cytochrome C oxidase subunit II [K02275; EC 7.1.1.9]
* HYN59_17545: heme A synthase [K02259; EC 1.17.99.9]
* HYN59_15460: cytochrome C oxidase Cbb3 [K15862; EC 7.1.1.9]
* HYN59_15455: CcoQ/FixQ family Cbb3-type cytochrome c oxidase assembly chaperone [K00407]
* HYN59_15450: cytochrome C oxidase subunit III [K00406]
* HYN59_05015: cytochrome C552 [K08738]
* HYN59_04790: F0F1 ATP synthase subunit alpha [K02111; EC 7.1.2.2, 7.2.2.1]
* HYN59_05580: F0F1 ATP synthase subunit beta [K02112; EC 7.1.2.2, 7.2.2.1]
* atpG (HYN59_04795): ATP synthase F1 subunit gamma [K02115]
* atpH (HYN59_04785): ATP synthase F1 subunit delta [K02113]
* HYN59_05585: hypothetical protein [K02114]
* atpB (HYN59_04770): ATP synthase F0 subunit A [K02108]
* HYN59_04780: F0F1 ATP synthase subunit B [K02109]
* atpE (HYN59_04775): ATP synthase F0 subunit C [K02110]
* HYN59_07575: inorganic pyrophosphatase [K01507; EC 3.6.1.1]
* ppk1 (HYN59_13735): polyphosphate kinase 1 [K00937; EC 2.7.4.1]

Modules complete in this genome
* Cytochrome c oxidase, cbb3-type (M00156)
* NADH:quinone oxidoreductase, prokaryotes (M00144)
* Cytochrome c oxidase, prokaryotes (M00155)
* F-type ATPase, prokaryotes and chloroplasts (M00157)
